Galactose metabolism - Aerococcus christensenii
KEGG pathway acg00052
Organism: Aerococcus christensenii (Prokaryotes > Bacteria > Bacilli > Aerococcus)
Projected from a reference pathway through KEGG orthologs, so not all of it need apply to this organism.
Class: Metabolism > Carbohydrate metabolism

Reactions
* UDP-alpha-D-galactose <=> UDP-glucose. UDP-glucose <=> UDP-alpha-D-galactose (R00291, EC 5.1.3.2). Catalysed by UDP-glucose 4-epimerase: AWM71_04750.
* D-Tagatose 6-phosphate <=> D-Tagatose 1,6-bisphosphate. D-Tagatose 6-phosphate + ATP <=> D-Tagatose 1,6-bisphosphate + ADP (R03236, EC 2.7.1.11). Catalysed by 6-phosphofructokinase 1: AWM71_05420.
* D-Tagatose 6-phosphate <=> D-Tagatose 1,6-bisphosphate. CTP + D-Tagatose 6-phosphate <=> CDP + D-Tagatose 1,6-bisphosphate (R03237, EC 2.7.1.11). Catalysed by 6-phosphofructokinase 1: AWM71_05420.
* D-Tagatose 6-phosphate <=> D-Tagatose 1,6-bisphosphate. UTP + D-Tagatose 6-phosphate <=> UDP + D-Tagatose 1,6-bisphosphate (R03238, EC 2.7.1.11). Catalysed by 6-phosphofructokinase 1: AWM71_05420.
* D-Tagatose 6-phosphate <=> D-Tagatose 1,6-bisphosphate. ITP + D-Tagatose 6-phosphate <=> IDP + D-Tagatose 1,6-bisphosphate (R03239, EC 2.7.1.11). Catalysed by 6-phosphofructokinase 1: AWM71_05420.
* Galactitol => Galactitol 1-phosphate. Galactitol + Protein N(pi)-phospho-L-histidine <=> Galactitol 1-phosphate + Protein histidine (R05570, EC 2.7.1.200). Catalysed by galactitol PTS system EIIA component: AWM71_02235; galactitol PTS system EIIB component: AWM71_02225; galactitol PTS system EIIC component: AWM71_02230.
* alpha-D-Glucose <=> alpha-D-Glucose 6-phosphate. ATP + alpha-D-Glucose <=> ADP + alpha-D-Glucose 6-phosphate (R01786, EC 2.7.1.2). Catalysed by glucokinase: AWM71_05130.
* D-Glucose 1-phosphate <=> UDP-glucose. UTP + D-Glucose 1-phosphate <=> Diphosphate + UDP-glucose (R00289, EC 2.7.7.9). Catalysed by UTP--glucose-1-phosphate uridylyltransferase: AWM71_02590, AWM71_05210.
* D-Glucose 1-phosphate <=> alpha-D-Glucose 6-phosphate (R00959, EC 5.4.2.2). Catalysed by phosphoglucomutase: AWM71_02580.
